Starch and sucrose metabolism - Candidatus Thiothrix singaporensis
KEGG pathway this00500
Organism: Candidatus Thiothrix singaporensis (Prokaryotes > Bacteria > other Gammaproteobacteria > Thiothrix)
The steps and any description are KEGG's general ones. This genome's genes are matched to them by orthology.
Class: Metabolism > Carbohydrate metabolism

## Glycogen biosynthesis, glucose-1P => glycogen/starch (module M00854, complete in this genome)
1. D-Glucose 1-phosphate => UDP-glucose. UTP + D-Glucose 1-phosphate <=> Diphosphate + UDP-glucose (R00289, EC 2.7.7.9). Catalysed by UTP--glucose-1-phosphate uridylyltransferase: galU (HZT40_06240).
2. UDP-glucose => Amylose. UDP-glucose + Amylose <=> UDP + Amylose (R00292, EC 2.4.1.11). Catalysed by glycogen synthase: HZT40_01700.
3. From the substrate of step 1: D-Glucose 1-phosphate => ADP-glucose. ATP + D-Glucose 1-phosphate <=> Diphosphate + ADP-glucose (R00948, EC 2.7.7.27). Catalysed by glucose-1-phosphate adenylyltransferase: glgC (HZT40_07825).
4. ADP-glucose => Amylose. ADP-glucose + Amylose <=> ADP + Amylose (R02421, EC 2.4.1.21). Catalysed by starch synthase: glgA (HZT40_19890).
5. Amylose <=> Starch (R02110, EC 2.4.1.18). Catalysed by 1,4-alpha-glucan branching enzyme: glgB (HZT40_19885).

## Glycogen degradation, glycogen => glucose-6P (module M00855, partly present)
1. Starch => D-Glucose 1-phosphate. Starch + Orthophosphate <=> Amylose + D-Glucose 1-phosphate (R02111, EC 2.4.1.1). Catalysed by glycogen phosphorylase: HZT40_19895, HZT40_02930.
2. D-Glucose 1-phosphate <=> D-Glucose 6-phosphate (R08639, EC 5.4.2.2). Catalysed by phosphoglucomutase: HZT40_13800.

## Further reactions
* Starch => Maltodextrin. Starch + n H2O <=> (n+1) Maltodextrin (R11261, EC 3.2.1.68). Catalysed by isoamylase: glgX (HZT40_12855).
* D-Glucose => D-Glucose 6-phosphate. ATP + D-Glucose <=> ADP + D-Glucose 6-phosphate (R00299, EC 2.7.1.2). Catalysed by glucokinase: HZT40_19865, glk (HZT40_12860).
* D-Glucose 6-phosphate <=> D-Fructose 6-phosphate (R00771, EC 5.3.1.9). Catalysed by glucose-6-phosphate isomerase: pgi (HZT40_19860).
* Cellulose => Cellodextrin. Cellulose + H2O <=> Cellulose + Cellodextrin (R11307, EC 3.2.1.4). Catalysed by endoglucanase: HZT40_15885.
* Cellodextrin <=> Cellobiose (R11308, EC 3.2.1.4). Catalysed by endoglucanase: HZT40_15885.
* Starch => D-Glucose. Starch + H2O <=> D-Glucose + Starch (R01790, EC 3.2.1.3). Catalysed by glucoamylase: HZT40_06910.
* Dextrin => D-Glucose. Dextrin + H2O <=> D-Glucose + Dextrin (R01791, EC 3.2.1.3). Catalysed by glucoamylase: HZT40_06910.
* UDP-glucose => Sucrose 6'-phosphate. UDP-glucose + D-Fructose 6-phosphate <=> UDP + Sucrose 6'-phosphate (R00766, EC 2.4.1.14). Catalysed by sucrose-phosphate synthase: HZT40_13735.
* D-Fructose => D-Fructose 6-phosphate. ATP + D-Fructose <=> ADP + D-Fructose 6-phosphate (R00760, EC 2.7.1.4). Catalysed by fructokinase: HZT40_15320, HZT40_13745.
* Sucrose => D-Fructose + Amylose. Sucrose + Amylose <=> D-Fructose + Amylose (R01823, EC 2.4.1.4). Catalysed by amylosucrase: HZT40_13750.

## Compounds on the reference map, across all species
UDP-glucose; D-Glucose; D-Fructose 6-phosphate; Sucrose; D-Glucose 6-phosphate; D-Fructose; D-Glucose 1-phosphate; Cellobiose; Maltose; Isomaltose; Starch; Dextran; GDP-glucose; ADP-glucose; CDP-glucose; beta-D-Glucose 1-phosphate; alpha,alpha'-Trehalose 6-phosphate; Amylose; Dextrin; Cellulose; beta-D-Glucoside; 1,3-beta-D-Glucan; Cyclomaltodextrin; alpha,alpha-Trehalose; alpha-D-Glucose 1,6-bisphosphate; Levanbiose; Cellodextrin; Maltodextrin; Sucrose 6'-phosphate; Maltose 6'-phosphate; (2,1-beta-D-Fructosyl)n; 6-Phospho-beta-D-glucosyl-(1,4)-D-glucose; 3-Ketosucrose; Levan; 1-alpha-D-[(1->4)-alpha-D-Glucosyl](n-1)-alpha-D-glucopyranoside; Sucrose 6-phosphate; alpha-Maltose 1-phosphate

## Modules complete in this genome
* Glycogen biosynthesis, glucose-1P => glycogen/starch (M00854)

## Related pathways
* Glycolysis / Gluconeogenesis; Amino sugar and nucleotide sugar metabolism
